L-methionine biosynthesis via salvage pathway in Saccharothrix australiensis

Class: Amino-acid biosynthesis. Proteins placed by automatic annotation (unreviewed entries).

Sub-pathway: L-methionine from S-methyl-5-thio-alpha-D-ribose 1-phosphate
Step 1 of 6: S-methyl-5-thioribose-1-phosphate isomerase (EC 5.3.1.23). Genes: mtnA (C8E97_2371, A0A495VY77)
  5-(methylsulfanyl)-alpha-D-ribose 1-phosphate = 5-(methylsulfanyl)-D-ribulose 1-phosphate [RHEA:19989]
Step 2 of 6: methylthioribulose 1-phosphate dehydratase (EC 4.2.1.109). Genes: mtnB (C8E97_1419, A0A495VU54)
  5-(methylsulfanyl)-D-ribulose 1-phosphate = 5-methylsulfanyl-2,3-dioxopentyl phosphate + H2O [RHEA:15549]
Step 3 of 6: acireductone synthase (EC 3.1.3.77). Genes: mtnC (C8E97_1418, A0A495VZ43)
  5-methylsulfanyl-2,3-dioxopentyl phosphate + H2O = 1,2-dihydroxy-5-(methylsulfanyl)pent-1-en-3-one + phosphate [RHEA:21700]
Step 5 of 6: acireductone dioxygenase (Ni(2+)-requiring) (EC 1.13.11.53); acireductone dioxygenase (Fe(2+)-requiring) (EC 1.13.11.54). Genes: mtnD (C8E97_1420, A0A495VVG4)
  1,2-dihydroxy-5-(methylsulfanyl)pent-1-en-3-one + O2 = 3-(methylsulfanyl)propanoate + CO + formate + 2 H(+) [RHEA:14161]
  1,2-dihydroxy-5-(methylsulfanyl)pent-1-en-3-one + O2 = 4-methylsulfanyl-2-oxobutanoate + formate + 2 H(+) [RHEA:24504]
